Pentose phosphate pathway in Thiomonas intermedia ATCC 15466

Genome GCF_002028405.1 (Betaproteobacteria); 6 of 8 orthologous groups present.

- Zwf, Glucose-6-phosphate dehydrogenase (COG0364; EC 1.1.1.49): BVH73_RS01000 (WP_079420207.1, 486 aa), BVH73_RS08505 (WP_079417826.1, 486 aa)
- Pgl, 6-phosphogluconolactonase (COG0363; EC 3.1.1.31): BVH73_RS01005 (WP_079415308.1, 229 aa)
- Rpe, Ribulose-5-phosphate 3-epimerase (COG0036; EC 5.1.3.1): BVH73_RS07835 (WP_079417582.1, 232 aa)
- RpiA, Ribose 5-phosphate isomerase A (COG0120; EC 5.3.1.6): BVH73_RS11745 (WP_079418890.1, 220 aa)
- TktA, Transketolase (COG0021; EC 2.2.1.1): BVH73_RS09270 (WP_079418042.1, 675 aa)
- TalB, Transaldolase (COG0176; EC 2.2.1.2): BVH73_RS09245 (WP_079418034.1, 314 aa)
Not found in this genome: Gnd (COG0362), RpiB (COG0698)
